GDP-L-fucose biosynthesis via de novo pathway in Flammeovirga aprica JL-4

Class: Nucleotide-sugar biosynthesis. Proteins placed by automatic annotation (unreviewed entries).

Sub-pathway: GDP-L-fucose from GDP-alpha-D-mannose
Step 2 of 2: GDP-L-fucose synthase (EC 1.1.1.271). Genes: fcl (HHU12_29935, A0A7X9S0P4)
  GDP-beta-L-fucose + NADP(+) = GDP-4-dehydro-alpha-D-rhamnose + NADPH + H(+) [RHEA:18885]
